One subsystem of AGORA2 Bacteroides fragilis ERR2230126, a genome-scale metabolic model of Bacteroides fragilis ERR2230126, version 2.01: 249 reactions (part 2 of 2).

reaction | equation | compartment | EC | gene rule | PMID
Oxidized glutathione diffusion extracellular to periplasm | Oxidized glutathione [extracellular space] ⇌ Oxidized glutathione [periplasm] | several | - | - | -
oxidized glutathione irreversible uniport, periplasmatic | Oxidized glutathione [periplasm] → Oxidized glutathione [cytosol] | several | - | - | -
Water diffusion extracellular to periplasm | H2O [extracellular space] ⇌ H2O [periplasm] | several | - | - | -
H2O Transport via Diffusion, periplasmatic | H2O [periplasm] ⇌ H2O [cytosol] | several | - | - | -
Hydrogen sulfide diffusion extracellular to periplasm | Hydrogen sulfide [extracellular space] ⇌ Hydrogen sulfide [periplasm] | several | - | - | -
h2s transport (diffusion), periplasmatic | Hydrogen sulfide [periplasm] ⇌ Hydrogen sulfide [cytosol] | several | - | - | -
hydrogen transport, periplasmatic | Hydrogen [cytosol] ⇌ Hydrogen [periplasm] | several | - | - | -
Hydrogen diffusion extracellular to periplasm | Hydrogen [extracellular space] ⇌ Hydrogen [periplasm] | several | - | - | -
lithocholate diffusion extracellular to periplasm | lithocholate [extracellular space] ⇌ lithocholate [periplasm] | several | - | - | -
Lithocholate exporter, periplasmatic | lithocholate [cytosol] + H+ [cytosol] ⇌ lithocholate [periplasm] + H+ [periplasm] | several | - | - | -
Mercury (Hg+2) ABC transporter, periplasmatic | ATP [cytosol] + H2O [cytosol] + Hg2+ [cytosol] → ADP [cytosol] + H+ [cytosol] + Hg2+ [periplasm] + phosphate [cytosol] | several | - | - | -
Hg2+ diffusion extracellular to periplasm | Hg2+ [extracellular space] ⇌ Hg2+ [periplasm] | several | - | - | -
Hypoxanthine diffusion extracellular to periplasm | Hypoxanthine [extracellular space] ⇌ Hypoxanthine [periplasm] | several | - | - | -
proton diffusion extracellular to periplasm | H+ [extracellular space] ⇌ H+ [periplasm] | several | - | - | -
Indole diffusion extracellular to periplasm | Indole [extracellular space] ⇌ Indole [periplasm] | several | - | - | -
Indole transport via proton symport, reversible, periplasmatic | H+ [periplasm] + Indole [periplasm] ⇌ H+ [cytosol] + Indole [cytosol] | several | - | - | -
Inosine diffusion extracellular to periplasm | Inosine [extracellular space] ⇌ Inosine [periplasm] | several | - | - | -
Inosine Transport in via Proton Symport, Reversible, periplasmatic | H+ [periplasm] + Inosine [periplasm] ⇌ H+ [cytosol] + Inosine [cytosol] | several | - | - | -
Isobutyrate, 2-Methylpropanoate diffusion extracellular to periplasm | Isobutyrate, 2-Methylpropanoate [extracellular space] ⇌ Isobutyrate, 2-Methylpropanoate [periplasm] | several | - | - | -
Isobutyrate transport via proton symport, periplasmatic | H+ [periplasm] + Isobutyrate, 2-Methylpropanoate [periplasm] ⇌ H+ [cytosol] + Isobutyrate, 2-Methylpropanoate [cytosol] | several | - | - | -
Isocaproate diffusion extracellular to periplasm | Isocaproate [extracellular space] ⇌ Isocaproate [periplasm] | several | - | - | -
Isocaproate transport via proton symport, periplasmatic | H+ [periplasm] + Isocaproate [periplasm] ⇌ H+ [cytosol] + Isocaproate [cytosol] | several | - | - | -
Isovalerate, 3-Methylbutanoate diffusion extracellular to periplasm | Isovalerate, 3-Methylbutanoate [extracellular space] ⇌ Isovalerate, 3-Methylbutanoate [periplasm] | several | - | - | -
Isovalerate transport via proton symport, periplasmatic | H+ [periplasm] + Isovalerate, 3-Methylbutanoate [periplasm] ⇌ H+ [cytosol] + Isovalerate, 3-Methylbutanoate [cytosol] | several | - | - | -
Kestopentaose (4 fru, 1 glc inulin-type fructo-oligosaccharide) diffusion extracellular to periplasm | Kestopentaose (4 fru, 1 glc inulin-type fructo-oligosaccharide) [extracellular space] ⇌ Kestopentaose (4 fru, 1 glc inulin-type fructo-oligosaccharide) [periplasm] | several | - | - | -
Kestotetraose (3 fru, 1 glc inulin-type fructo-oligosaccharide) diffusion extracellular to periplasm | Kestotetraose (3 fru, 1 glc inulin-type fructo-oligosaccharide) [extracellular space] ⇌ Kestotetraose (3 fru, 1 glc inulin-type fructo-oligosaccharide) [periplasm] | several | - | - | -
Kestose (2 fru, 1 glc inulin-type fructo-oligosaccharide) diffusion extracellular to periplasm | Kestose (2 fru, 1 glc inulin-type fructo-oligosaccharide) [extracellular space] ⇌ Kestose (2 fru, 1 glc inulin-type fructo-oligosaccharide) [periplasm] | several | - | - | -
D-lactate diffusion extracellular to periplasm | D-lactate [extracellular space] ⇌ D-lactate [periplasm] | several | - | - | -
D-Lactate Transport via Proton Symport, periplasmatic | H+ [periplasm] + D-lactate [periplasm] ⇌ H+ [cytosol] + D-lactate [cytosol] | several | - | - | -
L-lactate diffusion extracellular to periplasm | L-lactate [extracellular space] ⇌ L-lactate [periplasm] | several | - | - | -
L-Lactate Reversible Transport via Proton Symport, periplasmatic | H+ [periplasm] + L-lactate [periplasm] ⇌ H+ [cytosol] + L-lactate [cytosol] | several | - | - | -
Lactose diffusion extracellular to periplasm | Lactose [extracellular space] ⇌ Lactose [periplasm] | several | - | - | -
lactose transport via ABC system (import), periplasmatic | ATP [cytosol] + H2O [cytosol] + Lactose [periplasm] → ADP [cytosol] + H+ [cytosol] + Lactose [cytosol] + phosphate [cytosol] | several | - | - | -
L-leucine diffusion extracellular to periplasm | L-leucine [extracellular space] ⇌ L-leucine [periplasm] | several | - | - | -
L-leucine reversible transport via proton symport, periplasmatic | H+ [periplasm] + L-leucine [periplasm] ⇌ H+ [cytosol] + L-leucine [cytosol] | several | - | - | -
L-lysine diffusion extracellular to periplasm | L-lysine [extracellular space] ⇌ L-lysine [periplasm] | several | - | - | -
L-lysine transport out via proton antiport reversible, periplasmatic | H+ [periplasm] + L-lysine [cytosol] ⇌ H+ [cytosol] + L-lysine [periplasm] | several | - | - | -
maltotriose diffusion extracellular to periplasm | maltotriose [extracellular space] ⇌ maltotriose [periplasm] | several | - | - | -
Maltotriose transport via ABC system, periplasmatic | ATP [cytosol] + H2O [cytosol] + maltotriose [periplasm] → ADP [cytosol] + H+ [cytosol] + maltotriose [cytosol] + phosphate [cytosol] | several | 3.6.3 | - | -
Maltose diffusion extracellular to periplasm | Maltose [extracellular space] ⇌ Maltose [periplasm] | several | - | - | -
maltose transport via ABC system, periplasmatic | ATP [cytosol] + H2O [cytosol] + Maltose [periplasm] → ADP [cytosol] + H+ [cytosol] + Maltose [cytosol] + phosphate [cytosol] | several | 3.6.3.19 | - | -
mannotriose (beta-1,4) diffusion extracellular to periplasm | mannotriose (beta-1,4) [extracellular space] ⇌ mannotriose (beta-1,4) [periplasm] | several | - | - | -
mannotriose transport via ABC transporter, periplasmatic | ATP [cytosol] + H2O [cytosol] + mannotriose (beta-1,4) [periplasm] → ADP [cytosol] + H+ [cytosol] + mannotriose (beta-1,4) [cytosol] + phosphate [cytosol] | several | - | - | -
D-Mannose diffusion extracellular to periplasm | D-Mannose [extracellular space] ⇌ D-Mannose [periplasm] | several | - | - | -
mannose transport via ABC transporter, periplasmatic | ATP [cytosol] + H2O [cytosol] + D-Mannose [periplasm] → ADP [cytosol] + H+ [cytosol] + D-Mannose [cytosol] + phosphate [cytosol] | several | - | - | -
Melibiose diffusion extracellular to periplasm | Melibiose [extracellular space] ⇌ Melibiose [periplasm] | several | - | - | -
melibiose transport via ABC system (import), periplasmatic | ATP [cytosol] + H2O [cytosol] + Melibiose [periplasm] → ADP [cytosol] + H+ [cytosol] + Melibiose [cytosol] + phosphate [cytosol] | several | - | - | -
L-methionine diffusion extracellular to periplasm | L-methionine [extracellular space] ⇌ L-methionine [periplasm] | several | - | - | -
magnesium diffusion extracellular to periplasm | magnesium [extracellular space] ⇌ magnesium [periplasm] | several | - | - | -
magnesium transport via ABC system, periplasmatic | ATP [cytosol] + H2O [cytosol] + magnesium [periplasm] → ADP [cytosol] + H+ [cytosol] + magnesium [cytosol] + phosphate [cytosol] | several | - | - | -
magnesium transport in/out via permease (no H+), periplasmatic | magnesium [cytosol] ⇌ magnesium [periplasm] | several | - | - | -
Menaquinone Secretion/ Uptake (Menaquinone 8), periplasmatic | Menaquinone 8 [cytosol] ⇌ Menaquinone 8 [periplasm] | several | - | - | -
Menaquinone 8 diffusion extracellular to periplasm | Menaquinone 8 [extracellular space] ⇌ Menaquinone 8 [periplasm] | several | - | - | -
Mn2+ diffusion extracellular to periplasm | Mn2+ [extracellular space] ⇌ Mn2+ [periplasm] | several | - | - | -
manganese transport in via proton symport, periplasmatic | H+ [periplasm] + Mn2+ [periplasm] → H+ [cytosol] + Mn2+ [cytosol] | several | - | - | -
Menaquinone 7 secretion, periplasmatic | Menaquinone 7 [cytosol] → Menaquinone 7 [periplasm] | several | - | - | -
Menaquinone 7 diffusion extracellular to periplasm | Menaquinone 7 [extracellular space] ⇌ Menaquinone 7 [periplasm] | several | - | - | -
Sodium diffusion extracellular to periplasm | Sodium [extracellular space] ⇌ Sodium [periplasm] | several | - | - | -
Sodium Proton Antiporter (H:Na Is 1:1), periplasmatic | H+ [periplasm] + Sodium [cytosol] ⇌ H+ [cytosol] + Sodium [periplasm] | several | - | - | -
Transport of Ammonium ion, periplasmatic | Ammonium [periplasm] ⇌ Ammonium [cytosol] | several | - | - | -
Ammonium diffusion extracellular to periplasm | Ammonium [extracellular space] ⇌ Ammonium [periplasm] | several | - | - | -
O2 transport in via diffusion, periplasmatic | O2 [periplasm] → O2 [cytosol] | several | - | - | -
O2 diffusion extracellular to periplasm | O2 [extracellular space] ⇌ O2 [periplasm] | several | - | - | -
phenylacetate diffusion extracellular to periplasm | phenylacetate [extracellular space] ⇌ phenylacetate [periplasm] | several | - | - | -
phenylacetate transport in via proton symporter, periplasmatic | H+ [periplasm] + phenylacetate [periplasm] ⇌ H+ [cytosol] + phenylacetate [cytosol] | several | - | - | -
Lead diffusion extracellular to periplasm | Lead [extracellular space] ⇌ Lead [periplasm] | several | - | - | -
Lead (Pb+2) ABC transporter, periplasmatic | ATP [cytosol] + H2O [cytosol] + Lead [cytosol] → ADP [cytosol] + H+ [cytosol] + Lead [periplasm] + phosphate [cytosol] | several | - | - | -
Protoheme diffusion extracellular to periplasm | Protoheme [extracellular space] ⇌ Protoheme [periplasm] | several | - | - | -
Heme transport via ABC system, periplasmatic | ATP [cytosol] + H2O [cytosol] + Protoheme [periplasm] → ADP [cytosol] + H+ [cytosol] + Protoheme [cytosol] + phosphate [cytosol] | several | - | - | -
L-phenylalanine diffusion extracellular to periplasm | L-phenylalanine [extracellular space] ⇌ L-phenylalanine [periplasm] | several | - | - | -
L-phenylalanine reversible transport via proton symport, periplasmatic | H+ [periplasm] + L-phenylalanine [periplasm] ⇌ H+ [cytosol] + L-phenylalanine [cytosol] | several | - | - | -
phosphate transport via ABC system, periplasmatic | ATP [cytosol] + H2O [cytosol] + phosphate [periplasm] → ADP [cytosol] + H+ [cytosol] + 2 phosphate [cytosol] | several | - | - | -
PIt6b irreversible, periplasmatic | H+ [periplasm] + phosphate [periplasm] → H+ [cytosol] + phosphate [cytosol] | several | - | - | -
PIt7ir, periplasmatic | 3 Sodium [periplasm] + phosphate [periplasm] → 3 Sodium [cytosol] + phosphate [cytosol] | several | - | - | -
hydrogenphosphate diffusion extracellular to periplasm | phosphate [extracellular space] ⇌ phosphate [periplasm] | several | - | - | -
Propionate transport via proton symport reversible, periplasmatic | H+ [cytosol] + Propionate [cytosol] ⇌ H+ [periplasm] + Propionate [periplasm] | several | - | - | -
propionate diffusion extracellular to periplasm | Propionate [extracellular space] ⇌ Propionate [periplasm] | several | - | - | -
Diphosphate export via proton symport, periplasmatic | H+ [cytosol] + Diphosphate [cytosol] → H+ [periplasm] + Diphosphate [periplasm] | several | - | - | -
Diphosphate diffusion extracellular to periplasm | Diphosphate [extracellular space] ⇌ Diphosphate [periplasm] | several | - | - | -
L-proline diffusion extracellular to periplasm | L-proline [extracellular space] ⇌ L-proline [periplasm] | several | - | - | -
proline transporter, periplasmatic | Sodium [periplasm] + L-proline [periplasm] ⇌ Sodium [cytosol] + L-proline [cytosol] | several | - | - | -
Putrescine diffusion extracellular to periplasm | Putrescine [extracellular space] ⇌ Putrescine [periplasm] | several | - | - | -
Putrescine-ABC transport, periplasmatic | ATP [cytosol] + H2O [cytosol] + Putrescine [periplasm] → ADP [cytosol] + H+ [cytosol] + phosphate [cytosol] + Putrescine [cytosol] | several | 3.6.3.31 | - | -
putrescine excretion (cytosol to extracellular), periplasmatic | Putrescine [cytosol] → Putrescine [periplasm] | several | - | - | -
pyruvate diffusion extracellular to periplasm | Pyruvate [extracellular space] ⇌ Pyruvate [periplasm] | several | - | - | -
Transport of Pyruvate Reversible via Proton Symport, periplasmatic | H+ [periplasm] + Pyruvate [periplasm] ⇌ H+ [cytosol] + Pyruvate [cytosol] | several | - | - | -
Raffinose diffusion extracellular to periplasm | Raffinose [extracellular space] ⇌ Raffinose [periplasm] | several | - | - | -
raffinose transport via ABC system (import), periplasmatic | ATP [cytosol] + H2O [cytosol] + Raffinose [periplasm] → ADP [cytosol] + H+ [cytosol] + phosphate [cytosol] + Raffinose [cytosol] | several | - | - | -
L-serine diffusion extracellular to periplasm | L-serine [extracellular space] ⇌ L-serine [periplasm] | several | - | - | -
L-serine reversible transport via proton symport, periplasmatic | H+ [periplasm] + L-serine [periplasm] ⇌ H+ [cytosol] + L-serine [cytosol] | several | - | - | -
sulfate diffusion extracellular to periplasm | sulfate [extracellular space] ⇌ sulfate [periplasm] | several | - | - | -
sulfate transport in via proton symport, periplasmatic | H+ [periplasm] + sulfate [periplasm] ⇌ H+ [cytosol] + sulfate [cytosol] | several | - | - | -
Spermidine diffusion extracellular to periplasm | Spermidine [extracellular space] ⇌ Spermidine [periplasm] | several | - | - | -
spermidine transport via ABC system, periplasmatic | ATP [cytosol] + H2O [cytosol] + Spermidine [periplasm] → ADP [cytosol] + H+ [cytosol] + phosphate [cytosol] + Spermidine [cytosol] | several | 3.6.3.31 | - | -
starch, structure 1 (1,6-{7[1,4-Glc], 4[1,4-Glc]}) diffusion extracellular to periplasm | starch, structure 1 (1,6-{7[1,4-Glc], 4[1,4-Glc]}) [extracellular space] ⇌ starch, structure 1 (1,6-{7[1,4-Glc], 4[1,4-Glc]}) [periplasm] | several | - | - | -
starch, structure 2 (1,6-{2[1,4-Glc], [1,4-Glc]}) diffusion extracellular to periplasm | starch, structure 2 (1,6-{2[1,4-Glc], [1,4-Glc]}) [extracellular space] ⇌ starch, structure 2 (1,6-{2[1,4-Glc], [1,4-Glc]}) [periplasm] | several | - | - | -
Stachyose diffusion extracellular to periplasm | Stachyose [extracellular space] ⇌ Stachyose [periplasm] | several | - | - | -
stachyose transport via ABC system (import), periplasmatic | ATP [cytosol] + H2O [cytosol] + Stachyose [periplasm] → ADP [cytosol] + H+ [cytosol] + phosphate [cytosol] + Stachyose [cytosol] | several | - | - | -
Succinate diffusion extracellular to periplasm | Succinate [extracellular space] ⇌ Succinate [periplasm] | several | - | - | -
succinate transport via proton symport, periplasmatic | H+ [periplasm] + Succinate [periplasm] ⇌ H+ [cytosol] + Succinate [cytosol] | several | - | - | -
Sucrose diffusion extracellular to periplasm | Sucrose [extracellular space] ⇌ Sucrose [periplasm] | several | - | - | -
sucrose transport in via proton symport, periplasmatic | H+ [periplasm] + Sucrose [periplasm] → H+ [cytosol] + Sucrose [cytosol] | several | - | - | -
Thymidine diffusion extracellular to periplasm | Thymidine [extracellular space] ⇌ Thymidine [periplasm] | several | - | - | -
Thymidine Transport in via Proton Symport Reversible, periplasmatic | H+ [periplasm] + Thymidine [periplasm] ⇌ H+ [cytosol] + Thymidine [cytosol] | several | - | - | -
L-tryptophan diffusion extracellular to periplasm | L-tryptophan [extracellular space] ⇌ L-tryptophan [periplasm] | several | - | - | -
L-tryptophan reversible transport via proton symport, periplasmatic | H+ [periplasm] + L-tryptophan [periplasm] ⇌ H+ [cytosol] + L-tryptophan [cytosol] | several | - | - | -
thiosulfate(2-) diffusion extracellular to periplasm | thiosulfate(2-) [extracellular space] ⇌ thiosulfate(2-) [periplasm] | several | - | - | -
thiosulfate transport via ABC system, periplasmatic | ATP [cytosol] + H2O [cytosol] + thiosulfate(2-) [periplasm] → ADP [cytosol] + H+ [cytosol] + phosphate [cytosol] + thiosulfate(2-) [cytosol] | several | 3.6.3.25 | - | -
tetradecanoate (n-C14:0) diffusion extracellular to periplasm | tetradecanoate (n-C14:0) [extracellular space] ⇌ tetradecanoate (n-C14:0) [periplasm] | several | - | - | -
Tetradecanoate transport via proton symport, periplasmatic | H+ [periplasm] + tetradecanoate (n-C14:0) [periplasm] → H+ [cytosol] + tetradecanoate (n-C14:0) [cytosol] | several | - | - | -
Tyr-194 of apo-glycogenin protein (primer for glycogen synthesis) diffusion extracellular to periplasm | Tyr-194 of apo-glycogenin protein (primer for glycogen synthesis) [extracellular space] ⇌ Tyr-194 of apo-glycogenin protein (primer for glycogen synthesis) [periplasm] | several | - | - | -
uracil diffusion extracellular to periplasm | uracil [extracellular space] ⇌ uracil [periplasm] | several | - | - | -
uracil transport in via proton symport, periplasmatic | H+ [periplasm] + uracil [periplasm] → H+ [cytosol] + uracil [cytosol] | several | - | - | -
Urea diffusion extracellular to periplasm | Urea [extracellular space] ⇌ Urea [periplasm] | several | - | - | -
Urea Transport via Facilitate Diffusion, periplasmatic | Urea [periplasm] ⇌ Urea [cytosol] | several | - | - | -
Uridine diffusion extracellular to periplasm | Uridine [extracellular space] ⇌ Uridine [periplasm] | several | - | - | -
Uridine Transport in via Proton Symport Reversible, periplasmatic | H+ [periplasm] + Uridine [periplasm] ⇌ H+ [cytosol] + Uridine [cytosol] | several | - | - | -
L-valine diffusion extracellular to periplasm | L-valine [extracellular space] ⇌ L-valine [periplasm] | several | - | - | -
L-valine reversible transport via proton symport, periplasmatic | H+ [periplasm] + L-valine [periplasm] ⇌ H+ [cytosol] + L-valine [cytosol] | several | - | - | -
Xanthine diffusion extracellular to periplasm | Xanthine [extracellular space] ⇌ Xanthine [periplasm] | several | - | - | -
xanthine transport in via proton symport, periplasmatic | H+ [periplasm] + Xanthine [periplasm] → H+ [cytosol] + Xanthine [cytosol] | several | - | - | -
Xylooligosaccharide, xylotetraose diffusion extracellular to periplasm | Xylooligosaccharide, xylotetraose [extracellular space] ⇌ Xylooligosaccharide, xylotetraose [periplasm] | several | - | - | -
Xylotetraose transport via ABC system, periplasmatic | ATP [cytosol] + H2O [cytosol] + Xylooligosaccharide, xylotetraose [periplasm] → ADP [cytosol] + H+ [cytosol] + phosphate [cytosol] + Xylooligosaccharide, xylotetraose [cytosol] | several | - | - | -
aldehydo-D-xylose diffusion extracellular to periplasm | aldehydo-D-xylose [extracellular space] ⇌ aldehydo-D-xylose [periplasm] | several | - | - | -
D-xylose transport via ABC system, periplasmatic | ATP [cytosol] + H2O [cytosol] + aldehydo-D-xylose [periplasm] → ADP [cytosol] + H+ [cytosol] + phosphate [cytosol] + aldehydo-D-xylose [cytosol] | several | - | - | -
D-Xylose Reversible Transport, periplasmatic | aldehydo-D-xylose [periplasm] ⇌ aldehydo-D-xylose [cytosol] | several | - | - | -

Subsystem: Transport, periplasmatic